Interleukin-17 signaling

Organism: Bos taurus
Source: Reactome R-BTA-448424; GO: interleukin-17-mediated signaling pathway (GO:0097400)

Inferred computationally, by protein orthology, from the curated human pathway; names of forms and residue numbers follow that pathway's proteins.

Evidence (PubMed): 23557798, 24011563, 15577820

Parent pathway: Signaling by Interleukins
Sub-pathways:
- MAP kinase activation

Genes (sub-pathways included) (52): A0A3Q1MNG1, ATF1, CHUK, CREB1, DUSP3, DUSP4, DUSP6, DUSP7, F1N177, FOS, IKBKB, IKBKG, IRAK1, IRAK2, JUN, MAP2K4, MAP2K6, MAP3K7, MAP3K8, MAPK1, MAPK11, MAPK14, MAPK3, MAPK7, MAPK8, MAPK9, MAPKAPK2, MAPKAPK3, NFKB1, NOD2, PPP2CA, PPP2CB, PPP2R1A, PPP2R1B, PPP2R5D, RIPK2, RPS27A, RPS6KA1, RPS6KA2, RPS6KA3, RPS6KA5, TAB1, TAB2, TAB3, TNIP2, TRAF6, UBA52, UBB, UBC, UBE2N, UBE2V1, VRK3